One subsystem of KBase model GCF_000312705.1, a genome-scale metabolic model of Anabaena sp. 90: 10 reactions.
The model file names no subsystems; reactions are grouped by the subsystem or pathway that their identifiers have in BiGG, VMH, KEGG or MetaCyc, so a group may be only a fragment of its pathway.

reaction | equation | compartment | EC | gene rule | PMID
LPS heptose kinase I (LPS core synthesis) | ATP + heptosyl-heptosyl-kdo2-lipidA -> ADP + 4 H+ + phospho-heptosyl-heptosyl-kdo2-lipidA | cytosol | - | - | -
heptosyltransferase III (LPS core synthesis) | ADP-L-glycero-D-manno-heptose + phospho-heptosyl-heptosyl-kdo2-lipidA -> ADP + heptosyl-phospho-heptosyl-heptosyl-kdo2-lipidA | cytosol | - | - | -
LPS heptose kinase II (LPS core synthesis) | ATP + heptosyl-phospho-heptosyl-heptosyl-kdo2-lipidA -> ADP + H+ + phospho-heptosyl-phospho-heptosyl-heptosyl-kdo2-lipidA | cytosol | - | - | -
3-deoxy-D-manno-octulosonic acid transferase III (LPS core biosynthesis) | CMP-KDO + phospho-heptosyl-phospho-heptosyl-heptosyl-kdo2-lipidA -> CMP + H+ + kdo-phospho-heptosyl-phospho-heptosyl-heptosyl-kdo2-lipidA | cytosol | - | - | -
rhamnosyltransferase I (LPS core biosynthesis) | 4 H+ + dTDP-rhamnose + kdo-phospho-heptosyl-phospho-heptosyl-heptosyl-kdo2-lipidA -> dTDP + inner core oligosaccharide lipid A | cytosol | - | - | -
glucosyltransferase I (LPS core synthesis) | UDP-glucose + inner core oligosaccharide lipid A -> UDP + 4 H+ + glucosyl-inner core oligosaccharide lipid A | cytosol | - | - | -
galactosyltransferase I (LPS core synthesis) | UDP-glucose + glucosyl-inner core oligosaccharide lipid A -> UDP + galactosyl-glucosyl-inner core oligosaccharide lipid A | cytosol | - | - | -
glucosyltransferase II (LPS core synthesis) | UDP-glucose + galactosyl-glucosyl-inner core oligosaccharide lipid A -> UDP + glucosyl-galactosyl-glucosyl-inner core oligosaccharide lipid A | cytosol | - | - | -
glucosyltransferase III (LPS core synthesis) | UDP-glucose + glucosyl-galactosyl-glucosyl-inner core oligosaccharide lipid A -> UDP + glucosyl-glucosyl-galactosyl-glucosyl-inner core oligosaccharide lipid A | cytosol | - | - | -
heptosyltransferase IV (LPS core synthesis) | ADP-L-glycero-D-manno-heptose + glucosyl-glucosyl-galactosyl-glucosyl-inner core oligosaccharide lipid A -> ADP + core oligosaccharide lipid A | cytosol | - | - | -

Subsystem: Lipopolysaccharide Biosynthesis / Recycling